One subsystem of EMBL GEMs Gramella portivictoriae DSM 23547, a genome-scale metabolic model of Gramella portivictoriae DSM 23547: 20 reactions and 20 genes.
The model file names no subsystems; reactions are grouped by the subsystem or pathway that their identifiers have in BiGG, VMH, KEGG or MetaCyc, so a group may be only a fragment of its pathway.

- D-Erythrose 4-phosphate + H2O + Phosphoenolpyruvate => 2-Dehydro-3-deoxy-D-arabino-heptonate 7-phosphate + Phosphate in the cytosol. 3-deoxy-D-arabino-heptulosonate 7-phosphate synthetase (EC 2.5.1.54), encoded by WP_026914311.1.
- 2-Dehydro-3-deoxy-D-arabino-heptonate 7-phosphate => 3-Dehydroquinate + Phosphate in the cytosol. 3-dehydroquinate synthase (EC 4.2.3.4), encoded by WP_026915385.1 or WP_026916123.1.
- 3-Dehydroquinate => 3-Dehydroshikimate + H2O in the cytosol. 3-dehydroquinate dehydratase, irreversible (EC 4.2.1.10), encoded by WP_026915048.1.
- 3-Dehydroshikimate + H+ + NADPH <=> NADP+ + Shikimate in the cytosol. Shikimate dehydrogenase (EC 1.1.1.282), encoded by WP_026914853.1.
- ATP + Shikimate => ADP + H+ + Shikimate 5-phosphate in the cytosol. Shikimate kinase (EC 2.7.1.71), encoded by WP_026915385.1.
- Phosphoenolpyruvate + Shikimate 5-phosphate <=> 5-O-(1-Carboxyvinyl)-3-phosphoshikimate + Phosphate in the cytosol. 3-phosphoshikimate 1-carboxyvinyltransferase (EC 2.5.1.19), encoded by WP_026914317.1.
- 5-O-(1-Carboxyvinyl)-3-phosphoshikimate => Chorismate + Phosphate in the cytosol. Chorismate synthase (EC 4.2.3.5), encoded by WP_026916229.1.
- Chorismate + L-Glutamine => Anthranilate + L-Glutamate + H+ + Pyruvate in the cytosol. Anthranilate synthase (EC 4.1.3.27), encoded by WP_026915290.1 or WP_026915291.1 or (WP_026915291.1 and WP_051201442.1).
- Anthranilate + 5-Phospho-alpha-D-ribose 1-diphosphate => Diphosphate + N-(5-Phospho-D-ribosyl)anthranilate in the cytosol. Anthranilate phosphoribosyltransferase (EC 2.4.2.18), encoded by WP_026915290.1 or WP_026915291.1.
- N-(5-Phospho-D-ribosyl)anthranilate => 1-(2-Carboxyphenylamino)-1-deoxy-D-ribulose 5-phosphate in the cytosol. Phosphoribosylanthranilate isomerase (irreversible) (EC 5.3.1.24), encoded by WP_026915795.1 or WP_051201441.1.
- 1-(2-Carboxyphenylamino)-1-deoxy-D-ribulose 5-phosphate + H+ => C'-(3-Indolyl)-glycerol 3-phosphate + CO2 + H2O in the cytosol. Indole-3-glycerol-phosphate synthase (EC 4.1.1.48), encoded by WP_026915289.1.
- C'-(3-Indolyl)-glycerol 3-phosphate + L-Serine => Glyceraldehyde 3-phosphate + H2O + L-Tryptophan in the cytosol. Tryptophan synthase (indoleglycerol phosphate) (EC 4.2.1.20), encoded by WP_026915286.1 or (WP_026915286.1 and WP_026915287.1).
- C'-(3-Indolyl)-glycerol 3-phosphate => Glyceraldehyde 3-phosphate + Indole in the cytosol. Tryptophan synthase (indoleglycerol phosphate) (EC 4.2.1.20), encoded by WP_026915286.1.
- Indole + L-Serine => H2O + L-Tryptophan in the cytosol. Tryptophan synthase (indole) (EC 4.2.1.20), encoded by WP_026915287.1.
- 2-Oxoglutarate + L-Phenylalanine <=> L-Glutamate + Phenylpyruvate in the cytosol. Phenylalanine transaminase (EC 2.6.1.9), encoded by WP_026914309.1 or WP_026914354.1 or WP_026914747.1.
- 2-Oxoglutarate + L-Tyrosine <=> 3-(4-Hydroxyphenyl)pyruvate + L-Glutamate in the cytosol. Tyrosine transaminase (EC 2.6.1.1, 2.6.1.5, 2.6.1.57), encoded by WP_026914309.1 or WP_026914354.1 or WP_026914747.1.
- CoA + Phenylpyruvate + Ferredoxin (oxidized form 4:2) <=> CO2 + H+ + Phenylacetyl-CoA + Ferredoxin (reduced form 4:2) in the cytosol. Indolepyruvate ferredoxin oxidoreductase (phenylpyvurate), no gene assigned.
- Chorismate => Prephenate in the cytosol. Chorismate mutase (EC 5.4.99.5), encoded by WP_026914308.1 or WP_026914311.1.
- NAD+ + Prephenate => 3-(4-Hydroxyphenyl)pyruvate + CO2 + NADH in the cytosol. Prephenate dehydrogenase (EC 1.3.1.12), encoded by WP_026914310.1.
- H+ + Prephenate => CO2 + H2O + Phenylpyruvate in the cytosol. Prephenate dehydratase (EC 4.2.1.91), encoded by WP_026914308.1.

Subsystem: Tyrosine, Tryptophan, and Phenylalanine Metabolism